Sulfur relay system - Yersinia alsatica
KEGG pathway yas04122
Organism: Yersinia alsatica (Prokaryotes > Bacteria > Enterobacteria > Yersinia)
Genes are placed on KEGG's reference pathway by orthology. The organism may not use every step.
Class: Genetic Information Processing > Folding, sorting and degradation

Interactions and regulation (reference wiring, genes placed by orthology)
Key: -> activation, -| inhibition, => induced expression, =| repressed expression, --- binding, -+- dissociation, ..> indirect effect, -/- lost interaction, ... state change.
N0H69_08745 [iscS] -> sseA
N0H69_08745 [iscS] -> tusA
tusA -> tusD
tusD -> tusC; tusE
tusE -> mnmA (binding/association)
moaD --- moeB
moaD -> moaE
N0H69_08745 [iscS] -> moeB
tusB -> tusC
N0H69_08745 [iscS] -> thiI
thiI --- N0H69_20425 [thiF]
thiS -> N0H69_20425 [thiF]

Genes
N0H69_08745: IscS subfamily cysteine desulfurase [K04487; EC 2.8.1.7]
sseA (N0H69_17865): 3-mercaptopyruvate sulfurtransferase [K01011; EC 2.8.1.1, 2.8.1.2]
tusA (N0H69_20825): sulfurtransferase TusA [K04085; EC 2.8.1.-]
tusB (N0H69_01210): sulfurtransferase complex subunit TusB [K07237]
tusC (N0H69_01205): sulfurtransferase complex subunit TusC [K07236]
tusD (N0H69_01200): sulfurtransferase complex subunit TusD [K07235; EC 2.8.1.-]
tusE (N0H69_11475): sulfurtransferase TusE [K11179; EC 2.8.1.-]
mnmA (N0H69_12050): tRNA 2-thiouridine(34) synthase MnmA [K00566; EC 2.8.1.13]
moaE (N0H69_18000): molybdopterin synthase catalytic subunit MoaE [K03635; EC 2.8.1.12]
moaA (N0H69_18015): GTP 3',8-cyclase MoaA [K03639; EC 4.1.99.22]
moaD (N0H69_18005): molybdopterin synthase sulfur carrier subunit [K03636]
moeB (N0H69_17665): molybdopterin-synthase adenylyltransferase MoeB [K21029; EC 2.7.7.80]
moaC (N0H69_18010): cyclic pyranopterin monophosphate synthase MoaC [K03637; EC 4.6.1.17]
mog (N0H69_03310): molybdopterin adenylyltransferase [K03831; EC 2.7.7.75]
thiI (N0H69_19820): tRNA 4-thiouridine(8) synthase ThiI [K03151; EC 2.8.1.4]
thiS (N0H69_20430): sulfur carrier protein ThiS [K03154]
N0H69_20425: HesA/MoeB/ThiF family protein [K03148; EC 2.7.7.73]
